Pathway: Protein export - Pogona vitticeps (central bearded dragon)
KEGG pathway pvt03060
Organism: Pogona vitticeps (central bearded dragon) (Eukaryotes > Animals > Reptiles > Squamata)
Projected from a reference pathway through KEGG orthologs, so not all of it need apply to this organism.
Class: Genetic Information Processing > Folding, sorting and degradation

## Genes
  GET3 (110087516): ATPase ASNA1 [K01551; EC 7.3.2.7, 7.3.-.-]
  SRP14 (110080126): signal recognition particle subunit SRP14 [K03104]
  SRP19 (110072033): signal recognition particle subunit SRP19 [K03105]
  SRP54 (110089311): signal recognition particle 54 kDa protein [K03106; EC 3.6.5.4]
  SRP68 (110089865): signal recognition particle subunit SRP68 [K03107]
  SRP72 (110090990): signal recognition particle subunit SRP72 [K03108]
  SRP9 (110075382): signal recognition particle subunit SRP9 [K03109]
  OXA1L (110087829): YidC/Oxa1 family membrane protein insertase [K03217]
  SEC61G (110090021): protein transport protein SEC61 subunit gamma and related proteins [K07342]
  SEC61B (110086079): protein transport protein SEC61 subunit beta [K09481]
  HSPA5 (110082947): 78 kDa glucose-regulated protein [K09490; EC 5.6.1.10]
  SEC63 (110083141): translocation protein SEC63 [K09540]
  IMMP1L (110080044): mitochondrial inner membrane protease subunit 1 [K09647; EC 3.4.21.-]
  IMMP2L (110085369): mitochondrial inner membrane protease subunit 2 [K09648; EC 3.4.21.-]
  SEC61A2 (110081240): protein transport protein SEC61 subunit alpha [K10956]
  SEC61A1 (110088891): protein transport protein SEC61 subunit alpha [K10956]
  SRPRB (110075273): signal recognition particle receptor subunit beta [K12272]
  SEC62 (110079051): translocation protein SEC62 [K12275]
  SPCS1 (110080647): signal peptidase complex subunit 1 [K12946; EC 3.4.-.-]
  SPCS2 (110078141): signal peptidase complex subunit 2 [K12947; EC 3.4.-.-]
  SPCS3 (110084130): signal peptidase complex subunit 3 [K12948; EC 3.4.-.-]
  SEC11C (110085070): signal peptidase complex catalytic subunit SEC11C isoform X1 [K13280; EC 3.4.21.89]
  SEC11A (110091660): signal peptidase complex catalytic subunit SEC11A [K13280; EC 3.4.21.89]
  SRPRA (110088815): signal recognition particle receptor subunit alpha [K13431]
  SGTA (110079255): small glutamine-rich tetratricopeptide repeat-containing protein alpha isoform X1 [K16365]
  GET1 (110076842): tail-anchored protein insertion receptor WRB isoform X1 [K22384]
  GET4 (110087203): Golgi to ER traffic protein 4 homolog [K23387]
  UBL4A (110078653): ubiquitin-like protein 4A [K23388]
  BAG6 (110088693): large proline-rich protein BAG6 isoform X1 [K23390]
  TMEM208 (110088602): transmembrane protein 208 isoform X1 [K27164]
